# Porphyrin metabolism - Pseudomonas inefficax
KEGG pathway pix00860
Organism: Pseudomonas inefficax (Prokaryotes > Bacteria > other Gammaproteobacteria > Pseudomonas)
Derived from the reference map by orthology, which does not show that the pathway is active here.
Only part of this genome's gene assignments is listed here.
Class: Metabolism > Metabolism of cofactors and vitamins

Porphyrins are a group of chemical compounds with the backbone ring structure consisting of four linked pyrrole units. Metal complexes of porphyrins, as well as those of corrinoids with the one-carbon shorter ring structure, play important biological roles. They include iron-containing heme, magnesium-containing chlorophyll, nickel-containing coenzyme F430 and cobalt-containing cobamide (such as vitamin B12 coenzyme) as shown in this map.

Heme biosynthesis, plants and bacteria, glutamate => heme (module M00121, complete in this genome):
(1) L-Glutamate => L-Glutamyl-tRNA(Glu). tRNA(Glu) + L-Glutamate + ATP <=> L-Glutamyl-tRNA(Glu) + Diphosphate + AMP (R05578, EC 6.1.1.17). Catalysed by glutamyl-tRNA synthetase: gltX (RIN61_19180).
(2) L-Glutamyl-tRNA(Glu) => (S)-4-Amino-5-oxopentanoate. L-Glutamyl-tRNA(Glu) + NADPH + H+ <=> (S)-4-Amino-5-oxopentanoate + tRNA(Glu) + NADP+ (R04109, EC 1.2.1.70). Catalysed by glutamyl-tRNA reductase: hemA (RIN61_15655).
(3) (S)-4-Amino-5-oxopentanoate => 5-Aminolevulinate. 5-Aminolevulinate <=> (S)-4-Amino-5-oxopentanoate (R02272, EC 5.4.3.8). Catalysed by glutamate-1-semialdehyde 2,1-aminomutase: hemL (RIN61_08665).
(4) 5-Aminolevulinate => Porphobilinogen. 2 5-Aminolevulinate <=> Porphobilinogen + 2 H2O (R00036, EC 4.2.1.24). Catalysed by porphobilinogen synthase: hemB (RIN61_24575).
(5) Porphobilinogen => Hydroxymethylbilane. 4 Porphobilinogen + H2O <=> Hydroxymethylbilane + 4 Ammonia (R00084, EC 2.5.1.61). Catalysed by hydroxymethylbilane synthase: hemC (RIN61_12590).
(6) Hydroxymethylbilane => Uroporphyrinogen III. Hydroxymethylbilane <=> Uroporphyrinogen III + H2O (R03165, EC 4.2.1.75). Catalysed by uroporphyrinogen-III synthase: RIN61_12595.
(7) Uroporphyrinogen III => Coproporphyrinogen III. Uroporphyrinogen III <=> Coproporphyrinogen III + 4 CO2 (R03197, EC 4.1.1.37). Catalysed by uroporphyrinogen decarboxylase: hemE (RIN61_10175).
(8) Coproporphyrinogen III => Protoporphyrinogen IX. Coproporphyrinogen III + Oxygen <=> Protoporphyrinogen IX + 2 CO2 + 2 H2O (R03220, EC 1.3.3.3). Catalysed by coproporphyrinogen III oxidase: hemF (RIN61_11940). Alternatively: Coproporphyrinogen III + 2 S-Adenosyl-L-methionine <=> Protoporphyrinogen IX + 2 CO2 + 2 L-Methionine + 2 5'-Deoxyadenosine (R06895, EC 1.3.98.3). Catalysed by oxygen-independent coproporphyrinogen III oxidase: hemN (RIN61_03330).
(9) Protoporphyrinogen IX => Protoporphyrin. Protoporphyrinogen IX + 3 Acceptor <=> Protoporphyrin + 3 Reduced acceptor (R12605, EC 1.3.99.-). Catalysed by protoporphyrinogen IX oxidase: hemJ (RIN61_13980).
(10) Protoporphyrin => Heme. Protoporphyrin + Fe2+ <=> Heme + 2 H+ (R00310, EC 4.98.1.1). Catalysed by protoporphyrin/coproporphyrin ferrochelatase: hemH (RIN61_15715).

Cobalamin biosynthesis, cobyrinate a,c-diamide => cobalamin (module M00122, complete in this genome):
(1) Cob(II)yrinate a,c diamide => Adenosyl cobyrinate a,c diamide. 2 ATP + 2 Cob(II)yrinate a,c diamide + [Reduced NADPH---hemoprotein reductase] <=> 2 Triphosphate + 2 Adenosyl cobyrinate a,c diamide + [Oxidized NADPH---hemoprotein reductase] (R12184, EC 2.5.1.17). Catalysed by cob(I)alamin adenosyltransferase: cobO (RIN61_17910).
(2) Adenosyl cobyrinate a,c diamide => Adenosyl cobyrinate hexaamide. Reaction R05225.
(3) Adenosyl cobyrinate hexaamide => Adenosyl cobinamide. ATP + Adenosyl cobyrinate hexaamide + (R)-1-Aminopropan-2-ol <=> ADP + Orthophosphate + Adenosyl cobinamide (R07302, EC 6.3.1.10). Catalysed by cobalamin biosynthesis protein CobC: cobD (RIN61_17930); adenosylcobinamide-phosphate synthase: cbiB (RIN61_17925).
(4) Adenosyl cobinamide => Adenosyl cobinamide phosphate. Adenosyl cobinamide + ATP <=> Adenosyl cobinamide phosphate + ADP (R05221, EC 2.7.1.156). Catalysed by adenosylcobinamide kinase / adenosylcobinamide-phosphate guanylyltransferase: cobU (RIN61_17940). Alternatively: Adenosyl cobinamide + GTP <=> Adenosyl cobinamide phosphate + GDP (R06558, EC 2.7.1.156). Catalysed by adenosylcobinamide kinase / adenosylcobinamide-phosphate guanylyltransferase: cobU.
- Alternative to steps 3-4: Adenosyl cobyrinate hexaamide => Adenosyl cobinamide phosphate. Adenosyl cobyrinate hexaamide + D-1-Aminopropan-2-ol O-phosphate + ATP <=> Adenosyl cobinamide phosphate + ADP + Orthophosphate (R06529, EC 6.3.1.10). Catalysed by cobalamin biosynthesis protein CobC: cobD; adenosylcobinamide-phosphate synthase: cbiB.
(5) Adenosyl cobinamide phosphate => Adenosine-GDP-cobinamide. Adenosyl cobinamide phosphate + GTP <=> Adenosine-GDP-cobinamide + Diphosphate (R05222, EC 2.7.7.62). Catalysed by adenosylcobinamide kinase / adenosylcobinamide-phosphate guanylyltransferase: cobU.
(6) New starting compound: Dimethylbenzimidazole => N1-(5-Phospho-alpha-D-ribosyl)-5,6-dimethylbenzimidazole. Nicotinate D-ribonucleotide + Dimethylbenzimidazole <=> Nicotinate + N1-(5-Phospho-alpha-D-ribosyl)-5,6-dimethylbenzimidazole + H+ (R04148, EC 2.4.2.21). Catalysed by nicotinate-nucleotide--dimethylbenzimidazole phosphoribosyltransferase: cobT (RIN61_17945).
(7) N1-(5-Phospho-alpha-D-ribosyl)-5,6-dimethylbenzimidazole => alpha-Ribazole. N1-(5-Phospho-alpha-D-ribosyl)-5,6-dimethylbenzimidazole + H2O <=> alpha-Ribazole + Orthophosphate (R04594, EC 3.1.3.73). Catalysed by alpha-ribazole phosphatase: cobC (RIN61_17950).
(8) Adenosine-GDP-cobinamide + alpha-Ribazole => Cobamide coenzyme. Reaction R05223.

Siroheme biosynthesis, glutamyl-tRNA => siroheme (module M00846, complete in this genome):
(1) L-Glutamyl-tRNA(Glu) => (S)-4-Amino-5-oxopentanoate. Reaction R04109 (hemA), as in step 2 of module M00121.
(2) (S)-4-Amino-5-oxopentanoate => 5-Aminolevulinate. Reaction R02272 (hemL), as in step 3 of module M00121.
(3) 5-Aminolevulinate => Porphobilinogen. Reaction R00036 (hemB), as in step 4 of module M00121.
(4) Porphobilinogen => Hydroxymethylbilane. Reaction R00084 (hemC), as in step 5 of module M00121.
(5) Hydroxymethylbilane => Uroporphyrinogen III. Reaction R03165 (RIN61_12595), as in step 6 of module M00121.
(6) Uroporphyrinogen III => Precorrin 2. 2 S-Adenosyl-L-methionine + Uroporphyrinogen III <=> 2 S-Adenosyl-L-homocysteine + Precorrin 2 (R03194, EC 2.1.1.107). Catalysed by uroporphyrin-III C-methyltransferase / precorrin-2 dehydrogenase / sirohydrochlorin ferrochelatase: cysG (RIN61_02080); uroporphyrin-III C-methyltransferase: cobA (RIN61_19600).
(7) Precorrin 2 => Sirohydrochlorin. Precorrin 2 + NAD+ <=> Sirohydrochlorin + NADH + H+ (R03947, EC 1.3.1.76). Catalysed by uroporphyrin-III C-methyltransferase / precorrin-2 dehydrogenase / sirohydrochlorin ferrochelatase: cysG.
(8) Sirohydrochlorin => Siroheme. Siroheme + 2 H+ <=> Fe2+ + Sirohydrochlorin (R02864, EC 4.99.1.4). Catalysed by uroporphyrin-III C-methyltransferase / precorrin-2 dehydrogenase / sirohydrochlorin ferrochelatase: cysG.

Cobalamin biosynthesis, aerobic, uroporphyrinogen III => precorrin 2 => cobyrinate a,c-diamide (module M00925, partly present):
(1) Uroporphyrinogen III => Precorrin 2. Reaction R03194 (cysG, cobA), as in step 6 of module M00846.
(2) Precorrin 2 => Precorrin 3A. Reaction R03948.
(3) Precorrin 3A => Precorrin 3B. Precorrin 3A + Oxygen + NADH + H+ <=> Precorrin 3B + NAD+ + H2O (R05217, EC 1.14.13.83). Catalysed by precorrin-3B synthase: cobG (RIN61_08900).
(4) Precorrin 3B => Precorrin 4. S-Adenosyl-L-methionine + Precorrin 3B <=> S-Adenosyl-L-homocysteine + Precorrin 4 (R05180, EC 2.1.1.131). Catalysed by cobalt-precorrin 5A hydrolase / cobalt-factor III methyltransferase / precorrin-3B C17-methyltransferase: cobJ (RIN61_08885).
(5) Precorrin 4 => Precorrin 5. S-Adenosyl-L-methionine + Precorrin 4 <=> S-Adenosyl-L-homocysteine + Precorrin 5 (R05181, EC 2.1.1.133). Catalysed by precorrin-4/cobalt-precorrin-4 C11-methyltransferase: cobM (RIN61_26335).
(6) Precorrin 5 => Precorrin 6X. Precorrin 6X + Acetate + S-Adenosyl-L-homocysteine <=> Precorrin 5 + S-Adenosyl-L-methionine + H2O (R05219, EC 2.1.1.152). Catalysed by precorrin-6A synthase: cobF (RIN61_01375).
(7) Precorrin 6X => Precorrin 6Y. Reaction R05150.
(8) Precorrin 6Y => Precorrin 8X. 2 S-Adenosyl-L-methionine + Precorrin 6Y <=> 2 S-Adenosyl-L-homocysteine + Precorrin 8X + CO2 (R05149, EC 2.1.1.132). Catalysed by precorrin-6B C5,15-methyltransferase / cobalt-precorrin-6B C5,C15-methyltransferase: cbiE (RIN61_08905).
(9) Precorrin 8X => Hydrogenobyrinate. Reaction R05177.
(10) Hydrogenobyrinate => Hydrogenobyrinate a,c diamide. Reaction R05224.
(11) Hydrogenobyrinate a,c diamide => Cob(II)yrinate a,c diamide. Hydrogenobyrinate a,c diamide + Cobalt ion + ATP + H2O <=> Cob(II)yrinate a,c diamide + Orthophosphate + ADP + H+ (R05227, EC 6.6.1.2). Catalysed by cobaltochelatase CobN: cobN (RIN61_00255).

Further reactions:
- Cobalt-factor III => Cobalt-precorrin 4. S-Adenosyl-L-methionine + Cobalt-factor III + Reduced acceptor <=> S-Adenosyl-L-homocysteine + Cobalt-precorrin 4 + Acceptor (R11580, EC 2.1.1.272). Catalysed by cobalt-precorrin 5A hydrolase / cobalt-factor III methyltransferase / precorrin-3B C17-methyltransferase: cobJ.
- Cobalt-precorrin 4 => Cobalt-precorrin 5A. Cobalt-precorrin 4 + S-Adenosyl-L-methionine <=> Cobalt-precorrin 5A + S-Adenosyl-L-homocysteine (R05810, EC 2.1.1.271). Catalysed by precorrin-4/cobalt-precorrin-4 C11-methyltransferase: cobM.
- Cobalt-precorrin 5A => Cobalt-precorrin 5B. Cobalt-precorrin 5A + H2O <=> Cobalt-precorrin 5B + Acetaldehyde (R07772, EC 3.7.1.12). Catalysed by cobalt-precorrin 5A hydrolase / cobalt-factor III methyltransferase / precorrin-3B C17-methyltransferase: cobJ.
- Cobalt-dihydro-precorrin 6 => Cobalt-precorrin 7. Cobalt-dihydro-precorrin 6 + S-Adenosyl-L-methionine <=> Cobalt-precorrin 7 + S-Adenosyl-L-homocysteine + CO2 (R07774, EC 2.1.1.196). Catalysed by precorrin-6B C5,15-methyltransferase / cobalt-precorrin-6B C5,C15-methyltransferase: cbiE.
- Cobalt-precorrin 7 => Cobalt-precorrin 8. Cobalt-precorrin 7 + S-Adenosyl-L-methionine <=> Cobalt-precorrin 8 + S-Adenosyl-L-homocysteine (R07775, EC 2.1.1.289). Catalysed by precorrin-6B C5,15-methyltransferase / cobalt-precorrin-6B C5,C15-methyltransferase: cbiE.
- Coproporphyrin III => Fe-coproporphyrin III. Fe-coproporphyrin III + 2 H+ <=> Coproporphyrin III + Fe2+ (R11329, EC 4.99.1.9). Catalysed by protoporphyrin/coproporphyrin ferrochelatase: hemH.
- Cob(I)yrinate a,c diamide => Adenosyl cobyrinate a,c diamide. Cob(I)yrinate a,c diamide + ATP <=> Adenosyl cobyrinate a,c diamide + Triphosphate (R05220, EC 2.5.1.17). Catalysed by cob(I)alamin adenosyltransferase: cobO.
- Uroporphyrinogen I => Coproporphyrinogen I. Uroporphyrinogen I <=> Coproporphyrinogen I + 4 CO2 (R04972, EC 4.1.1.37). Catalysed by uroporphyrinogen decarboxylase: hemE.
- Fe2+ => Fe3+. Oxygen + 4 Fe2+ + 4 H+ <=> 4 Fe3+ + 2 H2O (R00078, EC 1.16.3.1). Catalysed by bacterioferritin: bfr (RIN61_05875), RIN61_09035, bfr (RIN61_14280).
- Heme => Heme O. Heme + H2O + trans,trans-Farnesyl diphosphate <=> Heme O + Diphosphate (R07411, EC 2.5.1.141). Catalysed by heme o synthase: cyoE (RIN61_12130), cyoE (RIN61_16030).
- Cob(I)alamin => Cobamide coenzyme. ATP + Cob(I)alamin <=> Triphosphate + Cobamide coenzyme (R01492, EC 2.5.1.17). Catalysed by cob(I)alamin adenosyltransferase: cobO.
- Cobinamide => Adenosyl cobinamide. ATP + Cobinamide <=> Triphosphate + Adenosyl cobinamide (R07268, EC 2.5.1.17). Catalysed by cob(I)alamin adenosyltransferase: cobO.

Modules complete in this genome:
- Heme biosynthesis, plants and bacteria, glutamate => heme (M00121)
- Cobalamin biosynthesis, cobyrinate a,c-diamide => cobalamin (M00122)
- Siroheme biosynthesis, glutamyl-tRNA => siroheme (M00846)
